# Propanoate metabolism - Tenacibaculum finnmarkense
KEGG pathway tfi00640
Organism: Tenacibaculum finnmarkense (Prokaryotes > Bacteria > Bacteroidota > Tenacibaculum)
The steps and any description are KEGG's general ones. This genome's genes are matched to them by orthology.
Only part of this genome's gene assignments is listed here.
Class: Metabolism > Carbohydrate metabolism

[Reactions]
  (S)-Methylmalonyl-CoA <=> (R)-Methylmalonyl-CoA. (R)-Methylmalonyl-CoA <=> (S)-Methylmalonyl-CoA (R02765, EC 5.1.99.1). Catalysed by methylmalonyl-CoA/ethylmalonyl-CoA epimerase: mce (PJJ26_02155).
  (Z)-But-2-ene-1,2,3-tricarboxylate <=> (2S,3R)-3-Hydroxybutane-1,2,3-tricarboxylate. (2S,3R)-3-Hydroxybutane-1,2,3-tricarboxylate <=> (Z)-But-2-ene-1,2,3-tricarboxylate + H2O (R04425, EC 4.2.1.99). Catalysed by aconitate hydratase 2 / 2-methylisocitrate dehydratase: PJJ26_06155; aconitate hydratase A / 2-methylisocitrate dehydratase: PJJ26_06160.
  Propanoyl-CoA <=> Propionyladenylate. Propionyladenylate + CoA <=> AMP + Propanoyl-CoA (R00926, EC 6.2.1.1). Catalysed by acetyl-CoA synthetase: acs (PJJ26_09300).
  Propionyladenylate <=> Propanoate. ATP + Propanoate <=> Diphosphate + Propionyladenylate (R01354, EC 6.2.1.1). Catalysed by acetyl-CoA synthetase: acs.
  Propanoyl phosphate <=> Propanoyl-CoA. Propanoyl-CoA + Orthophosphate <=> Propanoyl phosphate + CoA (R00921, EC 2.3.1.8). Catalysed by phosphate acetyltransferase: pta (PJJ26_02925).
  Enzyme N6-(dihydrolipoyl)lysine => Enzyme N6-(lipoyl)lysine. Enzyme N6-(dihydrolipoyl)lysine + NAD+ <=> Enzyme N6-(lipoyl)lysine + NADH + H+ (R07618, EC 1.8.1.4). Catalysed by dihydrolipoyl dehydrogenase: lpdA (PJJ26_08665), lpdA (PJJ26_10955).
  Propanoate <=> Propanoyl phosphate. ATP + Propanoate <=> ADP + Propanoyl phosphate (R01353, EC 2.7.2.1). Catalysed by acetate kinase: PJJ26_02930.
  Acetyl-CoA => Malonyl-CoA. ATP + Acetyl-CoA + HCO3- <=> ADP + Orthophosphate + Malonyl-CoA (R00742, EC 6.4.1.2). Catalysed by acetyl-CoA carboxylase, biotin carboxylase subunit: accC (PJJ26_11680); acetyl-CoA carboxylase carboxyl transferase subunit beta: accD (PJJ26_02785); acetyl-CoA carboxylase biotin carboxyl carrier protein: accB (PJJ26_11675).
  Succinate <=> Succinyl-CoA. ATP + Succinate + CoA <=> ADP + Orthophosphate + Succinyl-CoA (R00405, EC 6.2.1.5). Catalysed by succinyl-CoA synthetase alpha subunit: sucD (PJJ26_05360); succinyl-CoA synthetase beta subunit: sucC (PJJ26_03775).
